One subsystem of AGORA2 Streptococcus constellatus subsp pharyngis SK1060, a genome-scale metabolic model of Streptococcus constellatus subsp pharyngis SK1060, version 2.01: 12 reactions and 19 genes.

- L-Arogenate + H+ -> CO2 + H2O + L-phenylalanine in the cytosol. L-Arogenate hydro-lyase (EC 4.2.1.51), encoded by g.23362.CDS.254.
- H+ + L-phenylalanine -> CO2 + 2-phenylethanamine in the cytosol. L-Phenylalanine Carboxy-Lyase (EC 4.1.1.28, 4.1.1.53), encoded by g.23362.CDS.1816 or g.23362.CDS.1447 or g.23362.CDS.1091.
- D-Erythrose 4-phosphate + H2O + Phosphoenolpyruvate -> 2-Dehydro-3-deoxy-D-arabino-heptonate 7-phosphate + phosphate in the cytosol. 3-deoxy-D-arabino-heptulosonate 7-phosphate synthetase (EC 4.1.2.15), encoded by g.23362.CDS.1852.
- 2-Dehydro-3-deoxy-D-arabino-heptonate 7-phosphate -> 3-Dehydroquinate + phosphate in the cytosol. 3-dehydroquinate synthase (EC 4.2.3.4), encoded by g.23362.CDS.986.
- 3-Dehydroquinate -> 3-Dehydroshikimate + H2O in the cytosol. 3-dehydroquinate dehydratase, irreversible (EC 4.2.1.10), encoded by g.23362.CDS.1182.
- 3-Dehydroshikimate + H+ + NADPH <-> NADP+ + Shikimate in the cytosol. shikimate dehydrogenase (EC 1.1.1.25), encoded by g.23362.CDS.1845 or g.23362.CDS.971.
- ATP + Shikimate -> ADP + H+ + Shikimate 5-phosphate in the cytosol. shikimate kinase (EC 2.7.1.71), encoded by 1035184.3.peg.1055.
- Phosphoenolpyruvate + Shikimate 5-phosphate <-> 5-O-(1-Carboxyvinyl)-3-phosphoshikimate + phosphate in the cytosol. 3-phosphoshikimate 1-carboxyvinyltransferase (EC 2.5.1.19), encoded by 1035184.3.peg.1056.
- 5-O-(1-Carboxyvinyl)-3-phosphoshikimate -> chorismate + phosphate in the cytosol. chorismate synthase (EC 4.2.3.5), encoded by 1035184.3.peg.1063 or 1035184.3.peg.1064.
- chorismate -> Prephenate in the cytosol. chorismate mutase (EC 5.4.99.5), encoded by 1035184.3.peg.900.
- L-Arogenate + Oxaloacetate <-> L-aspartate + Prephenate in the cytosol. L-arogenate:2-oxoglutarate aminotransferase (EC 2.6.1.57), encoded by 1035184.3.peg.1371 or 1035184.3.peg.2378 or 1035184.3.peg.261 or 1035184.3.peg.828.
- H+ + Prephenate -> CO2 + H2O + keto-phenylpyruvate in the cytosol. prephenate dehydratase (EC 4.2.1.51), encoded by 1035184.3.peg.1054.

Genes: g.23362.CDS.254, 1035184.3.peg.900, 1035184.3.peg.1063, 1035184.3.peg.1064, g.23362.CDS.1852, g.23362.CDS.986, g.23362.CDS.1182, 1035184.3.peg.1371, 1035184.3.peg.2378, 1035184.3.peg.261, 1035184.3.peg.828, g.23362.CDS.1816, g.23362.CDS.1447, g.23362.CDS.1091, 1035184.3.peg.1054, 1035184.3.peg.1056, g.23362.CDS.1845, g.23362.CDS.971, 1035184.3.peg.1055

Subsystem: Phenylalanine metabolism